NAD(+) biosynthesis in Streptomyces resistomycificus

Class: Cofactor biosynthesis. Proteins placed by automatic annotation (unreviewed entries).

Sub-pathway: iminoaspartate from L-aspartate (oxidase route)
Step 1 of 1: L-aspartate oxidase (EC 1.4.3.16). Genes: ADK37_15370 (A0A0L8LBB1)
  L-aspartate + O2 = iminosuccinate + H2O2 [RHEA:25876]

Sub-pathway: nicotinate D-ribonucleotide from nicotinate
Step 1 of 1: nicotinate phosphoribosyltransferase (EC 6.3.4.21). Genes: ADK37_13630 (A0A0L8LE80)
  5-phospho-alpha-D-ribose 1-diphosphate + nicotinate + ATP + H2O = nicotinate beta-D-ribonucleotide + ADP + phosphate + diphosphate [RHEA:36163]

Sub-pathway: quinolinate from L-kynurenine
Step 2 of 3: kynureninase (EC 3.7.1.3). Genes: kynU (ADK37_33600, A0A0L8KY27)
  3-hydroxy-L-kynurenine + H2O = 3-hydroxyanthranilate + L-alanine + H(+) [RHEA:25143]
  L-kynurenine + H2O = anthranilate + L-alanine + H(+) [RHEA:16813]

Sub-pathway: quinolinate from iminoaspartate
Step 1 of 1: quinolinate synthase (EC 2.5.1.72). Genes: nadA (ADK37_08910, A0A0L8LM95)
  iminosuccinate + dihydroxyacetone phosphate = quinolinate + phosphate + 2 H2O + H(+) [RHEA:25888]

Sub-pathway: nicotinate D-ribonucleotide from quinolinate
Step 1 of 1: nicotinate-nucleotide diphosphorylase (carboxylating) (EC 2.4.2.19). Genes: ADK37_15375 (A0A0L8LBL7)
  nicotinate beta-D-ribonucleotide + CO2 + diphosphate = quinolinate + 5-phospho-alpha-D-ribose 1-diphosphate + 2 H(+) [RHEA:12733]

Sub-pathway: deamido-NAD(+) from nicotinate D-ribonucleotide
Step 1 of 1: nicotinate-nucleotide adenylyltransferase (EC 2.7.7.18). Genes: nadD (ADK37_07375, A0A0L8LRQ9)
  nicotinate beta-D-ribonucleotide + ATP + H(+) = deamido-NAD(+) + diphosphate [RHEA:22860]

Sub-pathway: NAD(+) from deamido-NAD(+) (L-Gln route)
Step 1 of 1: NAD(+) synthase (glutamine-hydrolyzing) (EC 6.3.5.1). Genes: nadE (ADK37_31045, A0A0L8KZY8)
  deamido-NAD(+) + L-glutamine + ATP + H2O = L-glutamate + AMP + diphosphate + NAD(+) + H(+) [RHEA:24384]
